Organism: Actinomadura syzygii. Proteins placed by automatic annotation (unreviewed entries).

Sub-pathway: NH(3) and pyruvate from L-alanine
Step 1 of 1: alanine dehydrogenase (EC 1.4.1.1). Genes: ald (FXF65_25675, A0A5D0U0C5)
  L-alanine + NAD(+) + H2O = pyruvate + NH4(+) + NADH + H(+) [RHEA:18405]

Pathway: L-alanine degradation via dehydrogenase pathway (amino-acid degradation) in Actinomadura syzygii.
